Organism: Miscanthus sinensis
Source: MapMan bin assignment (PLAZA 5.0)

Genes assigned to this bin (15):
Misin03G357400 Misin05G046300 Misin05G341700 Misin01G291700 Misin16G093300 Misin01G515000 MisinT391600 Misin07G242500 Misin19G213900 Misin03G215400 Misin11G122800 Misin08G029200 Misin04G235900 Misin06G319800 Misin12G128000

MapMan bin: Cell cycle organisation > cell cycle control > cyclin-dependent regulation > cyclin-dependent protein kinase inhibitor activities > inhibitor (SIM)
Identifier: 13.1.1.3.2
Parent bin: Cell cycle organisation > cell cycle control > cyclin-dependent regulation > cyclin-dependent protein kinase inhibitor activities
